Organism: Chitinophaga japonensis. Proteins placed by automatic annotation (unreviewed entries).

Member: acyl phosphate:glycerol-3-phosphate acyltransferase (EC 2.3.1.275). Genes: plsY (LX66_5375, A0A562SLI9)
  an acyl phosphate + sn-glycerol 3-phosphate = a 1-acyl-sn-glycero-3-phosphate + phosphate [RHEA:34075]
Member: phosphate acyltransferase (EC 2.3.1.274). Genes: plsX (LX66_4765, A0A562STH2)
  a fatty acyl-[ACP] + phosphate = an acyl phosphate + holo-[ACP] [RHEA:42292]

Pathway: phospholipid metabolism (lipid metabolism) in Chitinophaga japonensis.
